RNA polymerase in Salinibacterium UTAS2018

Genome GCF_004118935.1 (Actinomycetota); 6 of 16 orthologous groups present.

- RpoA, DNA-directed RNA polymerase, alpha subunit/40 kD subunit (COG0202): ESZ53_RS07045 (WP_129072180.1, 331 aa)
- RpoB, DNA-directed RNA polymerase, beta subunit/140 kD subunit (COG0085): ESZ53_RS07340 (WP_129072226.1, 1174 aa)
- RpoC, DNA-directed RNA polymerase, beta' subunit/160 kD subunit (COG0086): ESZ53_RS07335 (WP_129072225.1, 1293 aa)
- RpoD, DNA-directed RNA polymerase, sigma subunit (sigma70/sigma32) (COG0568): ESZ53_RS03275 (WP_129071524.1, 442 aa)
- RpoE, DNA-directed RNA polymerase specialized sigma subunit, sigma24 family (COG1595): ESZ53_RS00355 (WP_129071017.1, 186 aa), ESZ53_RS00955 (WP_129071122.1, 185 aa), ESZ53_RS01120 (WP_129071153.1, 228 aa), ESZ53_RS06540 (WP_210403875.1, 198 aa), ESZ53_RS06815 (WP_129072141.1, 192 aa), ESZ53_RS08755 (WP_246837269.1, 166 aa), ESZ53_RS12535 (WP_129073135.1, 571 aa)
- RpoZ, DNA-directed RNA polymerase, subunit K/omega (COG1758): ESZ53_RS02915 (WP_009772249.1, 86 aa)
Not found in this genome: RpoE (COG3343), RpoEps (COG5503), RpoF (COG1460), RpoN (COG1508), FliA (COG1191), RPB5 (COG2012), RPB7 (COG1095), RPB9 (COG1594), RPB11 (COG1761), RPC10 (COG1996)
